Cationic antimicrobial peptide (CAMP) resistance - Agarivorans sp. OAG1
KEGG pathway agar01503
Organism: Agarivorans sp. OAG1 (Prokaryotes > Bacteria > other Gammaproteobacteria > Agarivorans)
Projected from a reference pathway through KEGG orthologs, so not all of it need apply to this organism.
Class: Human Diseases > Drug resistance: antimicrobial

Interactions and regulation (reference wiring, genes placed by orthology)
* sapA binds sapB.
* sapD binds sapB.
* sapF binds sapC.
* OAG1_22560 [acrA] group (OAG1_22560 [acrA], OAG1_22740 [acrA], OAG1_32770 [acrA], OAG1_38450 [acrA]) binds acrF/OAG1_21710 [acrB].
* lpxA activates KDO2-lipid A.

Genes
* lpxA (OAG1_26560): acyl-[acyl-carrier-protein]--UDP-N-acetylglucosamine O-acyltransferase [K00677; EC 2.3.1.129]
* amiB (OAG1_05210): N-acetylmuramoyl-L-alanine amidase [K01448; EC 3.5.1.28]
* OAG1_22560: hypothetical protein [K03585]
* OAG1_22740: MexH family multidrug efflux RND transporter periplasmic adaptor subunit [K03585]
* OAG1_32770: MexE family multidrug efflux RND transporter periplasmic adaptor subunit [K03585]
* OAG1_38450: MexH family multidrug efflux RND transporter periplasmic adaptor subunit [K03585]
* dsbA (OAG1_41530): thiol:disulfide interchange protein [K03673; EC 1.8.4.15]
* OAG1_32080: peptidyl-prolyl cis-trans isomerase [K03767; EC 5.2.1.8]
* degQ (OAG1_35480): serine endoprotease DegQ [K04771; EC 3.4.21.107]
* arnT (OAG1_02180): undecaprenyl phosphate-alpha-4-amino-4-deoxy-L-arabinose arabinosyl transferase [K07264; EC 2.4.2.43]
* cpxA (OAG1_03580): two-component sensor histidine kinase [K07640; EC 2.7.13.3]
* arnB (OAG1_02220): UDP-4-amino-4-deoxy-L-arabinose--oxoglutarate aminotransferase [K07806; EC 2.6.1.87]
* arnA (OAG1_02200): bifunctional polymyxin resistance protein ArnA [K10011; EC 2.1.2.13, 1.1.1.305]
* arnC (OAG1_02210): undecaprenyl-phosphate 4-deoxy-4-formamido-L-arabinose transferase [K10012; EC 2.4.2.53]
* OAG1_02170: undecaprenyl phosphate-alpha-L-ara4N flippase subunit ArnE [K12962]
* arnD (OAG1_02190): undecaprenyl phosphate-alpha-L-ara4FN deformylase [K13014; EC 3.5.1.-]
* OAG1_21710: transporter [K18138]
* acrF (OAG1_32780): transporter [K18138]
* sapA (OAG1_17070): cationic peptide transport system substrate-binding protein [K19226]
* sapB (OAG1_17060): cationic peptide transport system permease protein [K19227]
* sapC (OAG1_17050): cationic peptide transport system permease protein [K19228]
* sapD (OAG1_17040): cationic peptide transport system ATP-binding protein [K19229]
* sapF (OAG1_17030): cationic peptide transport system ATP-binding protein [K19230]
* OAG1_11390: L,D-transpeptidase [K19236]
